Organism: Shewanella mangrovi. Proteins placed by automatic annotation (unreviewed entries).

Member: preQ1 synthase (EC 1.7.1.13). Genes: queF (HR45_12385, A0A094JBA1)
  7-aminomethyl-7-carbaguanine + 2 NADP(+) = 7-cyano-7-carbaguanine + 2 NADPH + 3 H(+) [RHEA:13409]
Member: tRNA-guanosine(34) preQ1 transglycosylase (EC 2.4.2.29). Genes: tgt (HR45_12115, A0A094JXI0)
  7-aminomethyl-7-carbaguanine + guanosine(34) in tRNA = 7-aminomethyl-7-carbaguanosine(34) in tRNA + guanine [RHEA:24104]
Member: S-adenosylmethionine:tRNA ribosyltransferase-isomerase (EC 2.4.99.17). Genes: queA (HR45_12120, A0A094JD15)
  7-aminomethyl-7-carbaguanosine(34) in tRNA + S-adenosyl-L-methionine = epoxyqueuosine(34) in tRNA + adenine + L-methionine + 2 H(+) [RHEA:32155]
Member: epoxyqueuosine reductase (EC 1.17.99.6). Genes: queG (HR45_10065, A0A094JBW4)
  epoxyqueuosine(34) in tRNA + AH2 = queuosine(34) in tRNA + A + H2O [RHEA:32159]

Pathway: tRNA-queuosine biosynthesis (trna modification) in Shewanella mangrovi.
